Enterobactin biosynthesis in Xenorhabdus poinarii G6

Class: Siderophore biosynthesis. Proteins placed by automatic annotation (unreviewed entries).

Member. Genes: ngrA (XPG1_0654, A0A068QZV6)
  apo-[aryl-carrier protein] + CoA = holo-[aryl-carrier protein] + adenosine 3',5'-bisphosphate + H(+) [RHEA:48404]
  apo-[peptidyl-carrier protein] + CoA = holo-[peptidyl-carrier protein] + adenosine 3',5'-bisphosphate + H(+) [RHEA:46228]
